Pathway: Glyoxylate and dicarboxylate metabolism - Chlamydia suis
KEGG pathway csui00630
Organism: Chlamydia suis (Prokaryotes > Bacteria > Chlamydiota > Chlamydia)
The steps and any description are KEGG's general ones. This genome's genes are matched to them by orthology.
Class: Metabolism > Carbohydrate metabolism

Reactions:
- Glycine => L-Serine. 5,10-Methylenetetrahydrofolate + Glycine + H2O <=> Tetrahydrofolate + L-Serine (R00945, EC 2.1.2.1). Catalysed by glycine hydroxymethyltransferase: glyA (Chls_767).
- Glycine => Ammonia. Glycine + Tetrahydrofolate + NAD+ <=> 5,10-Methylenetetrahydrofolate + Ammonia + CO2 + NADH + H+ (R01221, EC 1.4.1.27). Catalysed by dihydrolipoyl dehydrogenase: lpdA (Chls_907); glycine cleavage system H protein: gcsH (Chls_598).
- (S)-Malate <=> Oxaloacetate. (S)-Malate + NAD+ <=> Oxaloacetate + NADH + H+ (R00342, EC 1.1.1.37). Catalysed by malate dehydrogenase: mdhC (Chls_704).

Compounds on the reference map, across all species:
Oxygen; CO2; Ammonia; Pyruvate; Acetyl-CoA; L-Glutamate; 2-Oxoglutarate; Hydrogen peroxide; Acetate; Oxaloacetate; Glycine; Succinate; Glyoxylate; L-Aspartate; Formate; L-Glutamine; L-Serine; Succinyl-CoA; Propanoyl-CoA; Glycerone phosphate; Butanoyl-CoA; (S)-Malate; Citrate; Glycolate; Hydroxypyruvate; 3-Phospho-D-glycerate; Oxalate; D-Glycerate; Glycolaldehyde; Isocitrate; Oxalyl-CoA; Acetoacetyl-CoA; cis-Aconitate; meso-Tartaric acid; 2-Phospho-D-glycerate; (S)-Methylmalonyl-CoA; Formyl-CoA; Crotonoyl-CoA; Pentanoyl-CoA; (R,R)-Tartaric acid; Dihydroxyfumarate; 2-Phosphoglycolate; 4-Hydroxy-2-oxoglutarate; 2-Hydroxy-3-oxopropanoate; D-Ribulose 1,5-bisphosphate; (R)-Methylmalonyl-CoA; Ethylene glycol; Mesaconate; 3-Ethylmalate; 3-Oxalomalate; 3-Propylmalate; Formyl phosphate; 2-Hydroxy-3-oxoadipate; 2-Hydroxy-3-oxosuccinate; trans-2,3-Epoxysuccinate; (R)-3-Hydroxybutanoyl-CoA; L-threo-3-Methylaspartate; L-Malyl-CoA; Iminoaspartate; L-erythro-3-Methylmalyl-CoA; 2-Methylfumaryl-CoA; N-Formylderivatives; (2S)-Ethylmalonyl-CoA; (2S)-Methylsuccinyl-CoA; D-erythro-3-Hydroxyaspartate; (2R)-Ethylmalonyl-CoA; D-Ribulose 1-phosphate

Related pathways:
- Glycolysis / Gluconeogenesis; Citrate cycle (TCA cycle); Pentose phosphate pathway; Purine metabolism; Alanine, aspartate and glutamate metabolism; Glycine, serine and threonine metabolism; Cysteine and methionine metabolism; Pyruvate metabolism; Carbon fixation by Calvin cycle
